Organism: Zoysia japonica ssp. nagirizaki
Source: MapMan bin assignment (PLAZA 5.0)

Methyl-tetrahydrofolate-dependent synthase (3):
Zjn_sc00065.1.g00500.1.sm.mkhc, Zjn_sc00105.1.g00590.1.sm.mkhc, Zjn_sc00088.1.g00640.1.sm.mkhc

MapMan bin: Amino acid metabolism > biosynthesis > aspartate family > aspartate-derived amino acids > methionine > L-homocysteine S-methyltransferase activities
Identifier: 4.1.2.2.6.2
Parent bin: Amino acid metabolism > biosynthesis > aspartate family > aspartate-derived amino acids > methionine
Child terms with annotated genes: Amino acid metabolism > biosynthesis > aspartate family > aspartate-derived amino acids > methionine > L-homocysteine S-methyltransferase activities > methyl-tetrahydrofolate-dependent methionine synthase (3)
